Organism: Trichoderma harzianum CBS 226.95. Proteins placed by automatic annotation (unreviewed entries).

Sub-pathway: (R,R)-butane-2,3-diol from pyruvate
Step 2 of 3: acetolactate decarboxylase (EC 4.1.1.5). Genes: M431DRAFT_512569 (A0A2T3ZYA0), M431DRAFT_512626 (A0A2T3ZYH5)
  (2S)-2-acetolactate + H(+) = (R)-acetoin + CO2 [RHEA:21580]

Pathway: (R,R)-butane-2,3-diol biosynthesis (polyol metabolism) in Trichoderma harzianum CBS 226.95.
